One subsystem of Psolitum (Penicillium-GEMs), a genome-scale metabolic model of Penicillium solitum: 5 reactions and 3 genes.
The model file names no subsystems; reactions are grouped by the subsystem or pathway that their identifiers have in BiGG, VMH, KEGG or MetaCyc, so a group may be only a fragment of its pathway.

1. no name ENZRXN-20931
   a mannosyl-inositol-phospho-alpha hydroxyphytoceramide + H2O → phosphoinositol-beta-mannoside + a (2'R)-2'-hydroxy-phytoceramide + H+  (CCO-CYTOSOL)
   Genes: PENSP10T00000000670

2. no name ENZRXN-20932
   a mannosyl-diphosphoinositol-alpha hydroxyphytoceramide + H2O → phosphoinositol-beta-mannoside-phosphoinositol + a (2'R)-2'-hydroxy-phytoceramide  (CCO-CYTOSOL)
   Genes: PENSP10T00000000670

3. no name ENZRXN3O-1008
   sphinganine 1-phosphate → palmitaldehyde + O-phosphoethanolamine  (CCO-CYTOSOL)
   Genes: PENSP10T00000009508

4. no name ENZRXN-20930
   an inositol-phospho-alpha hydroxyphytoceramide + H2O → 1D-myo-inositol 1-monophosphate + a (2'R)-2'-hydroxy-phytoceramide + H+  (CCO-CYTOSOL)
   Genes: PENSP10T00000000670

5. no name ENZRXN3O-1623
   H2O + a dihydroceramide → a carboxylate + D-erythro-sphinganine  (CCO-CYTOSOL)
   Genes: PENSP10T00000011985

Genes: PENSP10T00000000670, PENSP10T00000009508, PENSP10T00000011985

Subsystem: sphingolipid recycling and degradation (yeast)